Organism: Mus musculus (translated from human by orthology)

Regulation collected from pathway and interaction resources:
1. Ar (Androgen receptor) regulates transcription of [this gene product] [HTRIdb; PMID 20610535]
2. Binding partners, no direction known: Actn2 [HINT, HuRI; PMID 25910212]; Ccdc85b [HPRD, SPIKE; PMID 16189514]; Kat5 [HuRI, IntAct; PMID 32296183, 32814053]; Krt15 [HPRD, HuRI, IntAct, SPIKE; PMID 16189514, 25416956]; Krt20 [HPRD, SPIKE; PMID 16189514]; Sike1 [HINT, HuRI; PMID 33961781]; Trim23 [HuRI, InnateDB; PMID 25416956]

Target: Zc2hc1c
Identifier: Q8CCG1
Protein name: Zinc finger C2HC domain-containing protein 1C